Fe-Mo cofactor biosynthesis in Candidatus Acidianus copahuensis

Class: Cofactor biosynthesis. Proteins placed by automatic annotation (unreviewed entries).

Other members. Genes: CM19_06730 (A0A031LQL1)
